Gut microbiome atlas model msp_0402: Reactions with no subsystem (part 2 of 3)
Organism: unclassified Lachnoclostridium (metagenomic species pangenome msp_0402)
445 reactions.

147. isohexadecanoyl-1-acylglycerol-3-phosphate O-acyltransferase (rxn10219), EC 2.3.1.51
   fa6coa + 1-isohexadecanoyl-sn-glycerol 3-phosphate → CoA + 1,2-diisohexadecanoyl-sn-glycerol 3-phosphate  (cytosol)

148. fatty-acid-CoA ligase (octadecanoate transport via vectoral Co-A coupling) (rxn08454), EC 6.2.1.3
   ATP + CoA + H+ + ocdca → PPi + AMP + strcoa  (cytosol)

149. stearoyl-1-acylglycerol-3-phosphate O-acyltransferase (rxn10213), EC 2.3.1.51
   strcoa + 1-octadecanoyl-sn-glycerol 3-phosphate → CoA + 1,2-dioctadecanoyl-sn-glycerol 3-phosphate  (cytosol)

150. fatty-acid-CoA ligase (hexadecenoate transport via vectoral Co-A coupling) (rxn08453), EC 6.2.1.3
   ATP + CoA + H+ + hexadecenoate → PPi + AMP + Hexadecenoyl-CoA  (cytosol)

151. myristoyl-1-acylglycerol-3-phosphate O-acyltransferase (rxn10212), EC 2.3.1.51
   Myristoyl-CoA + 1-tetradecanoyl-sn-glycerol 3-phosphate → CoA + 1,2-ditetradecanoyl-sn-glycerol 3-phosphate  (cytosol)

152. fatty-acid-CoA ligase (octadecenoate transport via vectoral Co-A coupling) (rxn08455), EC 6.2.1.3
   ATP + CoA + H+ + octadecenoate → PPi + AMP + Octadecenoyl-CoA  (cytosol)

153. Lysophospholipase L1 (2-acylglycerophosphotidate, n-C14:1) (periplasm) (rxn08798), EC 3.1.1.5
   H2O + 1-tetradec-7-enoyl-sn-glycerol 3-phosphate → H+ + Glycerol-3-phosphate + tetradecenoate  (cytosol)

154. fatty-acid-CoA ligase (tetradecenoate transport via vectoral Co-A coupling) (rxn08451), EC 6.2.1.3
   ATP + CoA + H+ + tetradecenoate → PPi + AMP + Tetradecenoyl-CoA  (cytosol)

155. 1-tetradecanoyl-sn-glycerol 3-phosphate O-acyltransferase (n-C12:0) (rxn08083), EC 2.3.1.51
   Dodecanoyl-ACP + 1-dodecanoyl-sn-glycerol 3-phosphate → ACP + 1,2-didodecanoyl-sn-glycerol 3-phosphate  (cytosol)

156. Lysophospholipase L1 (2-acylglycerophosphotidate, n-C12:0) (periplasm) (rxn08796), EC 3.1.1.5
   H2O + 1-dodecanoyl-sn-glycerol 3-phosphate → H+ + Glycerol-3-phosphate + ddca  (cytosol)

157. fatty-acid-CoA ligase (dodecanoate transport via vectoral Co-A coupling) (rxn08449), EC 6.2.1.3
   ATP + CoA + H+ + ddca → PPi + AMP + Lauroyl-CoA  (cytosol)

158. Glycerone phosphate phosphohydrolase (alkaline optimum) (rxn00743), EC 3.1.3.1
   H2O + Glycerone-phosphate → Phosphate + H+ + Glycerone  (cytosol)

159. sn-Glycero-3-phospho-1-inositol glycerophosphohydrolase (rxn00889), EC 3.1.4.44, 3.1.4.46
   H2O + sn-glycero-3-Phospho-1-inositol → Glycerol-3-phosphate + L-Inositol  (cytosol)

160. 5-Methyltetrahyfrofolate:(acceptor) oxidoreductase (rxn00909), EC 1.5.1.20, 1.7.99.5
   5-10-Methylenetetrahydrofolate + FADH2 ⇌ FAD + 5-Methyltetrahydrofolate  (cytosol)

161. Phenol sulfate sulfohydrolase (rxn00925), EC 3.1.6.1
   H2O + Arylsulfate → Sulfate + H+ + Phenol  (cytosol)

162. S-(5-deoxy-D-ribos-5-yl)-L-homocysteine homocysteine-lyase (rxn00955), EC 4.4.1.21
   H2O + S-Ribosylhomocysteine → D-Ribose + Homocysteine  (cytosol)

163. N-D-ribosylpurine ribohydrolase (rxn01683), EC 3.2.2.1
   H2O + Nebularine ⇌ D-Ribose + Purine  (cytosol)

164. Purine nucleoside:orthophosphate ribosyltransferase (rxn01684), EC 2.4.2.1
   Phosphate + H+ + Nebularine ⇌ Purine + Ribose 1-phosphate  (cytosol)

165. Pyrimidine-nucleoside:orthophosphate alpha-D-ribosyltransferase (rxn01650), EC 2.4.2.2
   Phosphate + N-D-Ribosylpyrimidine ⇌ Pyrimidine + Ribose 1-phosphate  (cytosol)

166. citrate hydro-lyase (rxn00973), EC 4.2.1.3
   Citrate ⇌ Isocitrate  (cytosol)

167. Lactose 6-phosphate galactohydrolase (rxn01228), EC 3.2.1.23
   H2O + Lactose-6-phosphate → Phosphate + H+ + LACT  (cytosol)

168. Lactose galactohydrolase (rxn00816), EC 3.2.1.108, 3.2.1.23
   H2O + LACT → D-Glucose + Galactose  (cytosol)

169. aldose-1-epimerase (rxn08582), EC 5.1.3.3
   beta D-Galactose ⇌ Galactose  (cytosol)

170. Dihydrolipoamide:NAD+ oxidoreductase (rxn01241), EC 1.8.1.4
   NAD + Dihydrolipoamide ⇌ NADH + H+ + Lipoamide  (cytosol)

171. N-Sulfo-D-glucosamine sulfohydrolase (rxn01441), EC 3.10.1.1
   H2O + N-Sulfo-D-glucosamine → Sulfate + GLUM  (cytosol)

172. Pyrimidine-5'-nucleotide phosphoribo(deoxyribo)hydrolase (rxn01562), EC 3.2.2.10
   H2O + Pyrimidine 5'-nucleotide → 3 H+ + ribose-5-phosphate + Pyrimidine  (cytosol)

173. NTP phosphohydrolase (rxn01666), EC 3.6.1.15
   H2O + NTP → Phosphate + H+ + NDP  (cytosol)

174. Shikimate:NADP+ 5-oxidoreductase (rxn01741), EC 1.1.1.25
   NADPH + H+ + 5-Dehydroshikimate → NADP + Shikimate  (cytosol)

175. 2-Acyl-sn-glycero-3-phosphocholine acylhydrolase (rxn01982), EC 3.1.1.5
   H2O + 3-Lysolecithin → Carboxylic acid + H+ + Glycerophosphocholine  (cytosol)

176. (R)-10-Hydroxystearate 10-hydro-lyase (rxn02023), EC 4.2.1.53
   H2O + Oleate → (R)-10-Hydroxystearate  (cytosol)

177. D-O-Phosphoserine phosphohydrolase (rxn02046), EC 3.1.3.3
   H2O + D-O-Phosphoserine → Phosphate + H+ + D-Serine  (cytosol)

178. 2-Propyn-1-al:NAD+ oxidoreductase (rxn02106), EC 1.2.1.3
   H2O + NAD + 2-Propyn-1-al → NADH + 2 H+ + Propynoate  (cytosol)

179. dTDPglucose 4-epimerase (rxn02138), EC 5.1.3.2
   dTDPglucose ⇌ dTDP-galactose  (cytosol)

180. 2-Acetolactate methylmutase (rxn02187), EC 5.4.99.3, 1.1.1.86
   2-Oxo-3-hydroxyisovalerate → ALCTT  (cytosol)

181. 3'-Ribonucleotide phosphohydrolase (rxn02195), EC 3.1.3.6
   H2O + 3'-Ribonucleotide → Phosphate + H+ + Ribonucleoside  (cytosol)

182. (2R,3S)-2,3-dimethylmalate hydro-lyase (dimethylmaleate-forming) (rxn02203), EC 4.2.1.85
   (2R,3S)-2,3-Dimethylmalate ⇌ H2O + Dimethylmaleic acid  (cytosol)

183. Nucleoside-2',3'-cyclic-phosphate 3'-nucleotidohydrolase (rxn02454), EC 3.1.4.16
   H2O + 2',3'-Cyclic nucleotide → Nucleoside 3'-phosphate  (cytosol)

184. Galactosylglycerol galactohydrolase (rxn02581), EC 3.2.1.23
   H2O + Galactosylglycerol → Glycerol + Galactose  (cytosol)

185. Digalactosylceramide galactohydrolase (rxn02822), EC 3.2.1.22
   H2O + Digalactosylceramide → Galactose + Cerebroside  (cytosol)

186. N-Acetylmuramoyl-Ala amidohydrolase (rxn02875), EC 3.5.1.28
   H2O + N-Acetylmuramoyl-Ala ⇌ L-Alanine + N-Acetyl-D-muramoate  (cytosol)

187. N-Acetylmuramoyl-Ala amidohydrolase (rxn14346), EC 3.5.1.28
   H2O + N-Acetylmuramoyl-Ala ⇌ L-Alanine + N-Acetylmuramate  (cytosol)

188. 4-Methylumbelliferyl-acetate acylhydrolase (rxn02892), EC 3.1.1.56
   H2O + 4-Methylumbelliferyl acetate → Acetate + H+ + Hymecromone  (cytosol)

189. Trihexosylceramide N-acetylhexosaminohydrolase (rxn02922), EC 3.2.1.52
   H2O + Globoside → N-Acetyl-D-chondrosamine + Trihexosylceramide  (cytosol)

190. 3-Phospho-D-erythronate hydro-lyase (rxn02936), EC 4.2.1.11
   3-Phospho-D-erythronate ⇌ H2O + Phosphoenol-4-deoxy-3-tetrulosonate  (cytosol)

191. (S)-4-Amino-5-oxopentanoate:NADP+ 5-oxidoreductase (rxn02990), EC 1.2.1.41
   NADP + Phosphate + L-Glutamate1-semialdehyde ⇌ NADPH + L-Glutamyl 1-phosphate  (cytosol)

192. Glycodeoxycholate amidohydrolase (rxn03094), EC 3.5.1.24
   H2O + Glycodeoxycholate ⇌ Glycine + Deoxycholate  (cytosol)

193. thiazole phosphate synthesis (xylulose 5-phosphate), yeast-specific (rxn09631)
   Glycine + H+ + L-Cysteine + D-Xylulose5-phosphate + O-Acetyl-L-homoserine → 3 H2O + CO2 + NH3 + Pyruvate + Acetate + GABA + 4-Methyl-5--2-phosphoethyl-thiazole  (cytosol)

194. acetyl-phosphate ammonia:thioredoxin disulfide (rxn11676), EC 1.21.4.2
   Phosphate + Glycine + 2 H+ + trdrd → H2O + NH3 + Acetylphosphate + trdox  (cytosol)

195. acetyl-phosphate methylamine:thioredoxin disulfide (rxn11677), EC 1.21.4.3
   H2O + Methanamine + Acetylphosphate + trdox ⇌ Phosphate + 2 H+ + Sarcosine + trdrd  (cytosol)

196. cysteine synthase (Thiosulfate) (rxn05733), EC 4.2.99.8, 2.5.1.47, 2.5.1.49
   H2S2O3 + O-Acetyl-L-serine + trdrd → Acetate + Sulfite + L-Cysteine + trdox  (cytosol)

197. peptide-L-methionine:thioredoxin-disulfide S-oxidoreductase (rxn06595), EC 1.8.4.11
   H2O + trdox + Peptide-L-methionine ⇌ trdrd + Peptide-L-methionine (S)-S-oxide  (cytosol)

198. 2'-Deoxyribonucleoside diphosphate:oxidized-thioredoxin (rxn06641), EC 1.17.4.1
   trdrd + Ribonucleoside diphosphate → H2O + 2'-Deoxyribonucleoside diphosphate + trdox  (cytosol)

199. L-methionine:thioredoxin-disulfide S-oxidoreductase (rxn07437), EC 1.8.4.11, 1.8.4.13
   H2O + L-Methionine + trdox ⇌ trdrd + L-Methionine (S)-S-oxide  (cytosol)

200. 2'-Deoxyribonucleoside triphosphate:oxydized-thioredoxin (rxn06648), EC 1.17.4.2
   Ribonucleoside triphosphate + trdrd → H2O + 2'-Deoxyribonucleoside triphosphate + trdox  (cytosol)

201. L-methionine:thioredoxin-disulfide S-oxidoreductase [L-methionine (rxn07439), EC 1.8.4.14
   H2O + L-Methionine + trdox ⇌ trdrd + L-Methionine (R)-S-oxide  (cytosol)

202. acetyl-phosphate trimethylamine:thioredoxin disulfide (rxn11678), EC 1.21.4.4
   Phosphate + 2 H+ + BET + trdrd → H2O + Acetylphosphate + (CH3)3N + trdox  (cytosol)

203. Taurodeoxycholate amidohydrolase (rxn03095), EC 3.5.1.24
   H2O + Taurodeoxycholate ⇌ Taurine + Deoxycholate  (cytosol)

204. 1-(1-Alkenyl)-sn-glycero-3-phosphocholine acylhydrolase (rxn03102), EC 3.1.1.5
   H2O + 1-Alkenylglycerophosphocholine → H+ + Glycerophosphocholine + Alkenate  (cytosol)

205. UDPgalactose:beta-D-galactosyl-1,4-N-acetyl-D-glucosamine (rxn03123), EC 2.4.1.87
   UDP-galactose + N-Acetyllactosamine ⇌ UDP + alpha-D-Galactosyl-1,3-beta-D-galactosyl-1,4-N-acetyl-D-glucosamine  (cytosol)

206. UDPgalactose:beta-D-galactosyl-beta-1,4-N-acetyl-D-glucosaminyl- (rxn03158), EC 2.4.1.87
   UDP-galactose + beta-D-Galactosyl-beta-1,4-N-acetyl-D-glucosaminylglycopeptide ⇌ UDP + alpha-D-Galactosyl-1,3-D-galactosylbeta-1,4-N-acetyglucosaminyl- glycopeptide  (cytosol)

207. ATP:L-methione S-adenosyltransferase (rxn03264), EC 2.5.1.6
   H2O + ATP + Selenomethionine ⇌ Phosphate + PPi + Se-Adenosylselenomethionine  (cytosol)

208. dTDP-6-deoxy-L-mannose:NADP+ 4-oxidoreductase (rxn03269), EC 1.1.1.133
   NADPH + H+ + GDP-4-oxo-L-rhamnose → NADP + GDP-L-rhamnose  (cytosol)

209. rxn03282, EC 1.1.1.1
   NAD + 5beta-Cholestane-3alpha,7alpha,26-triol ⇌ NADH + H+ + 3alpha,7alpha-Dihydroxy-5beta-cholestan-26-al  (cytosol)

210. 3alpha,7alpha-Dihydroxy-5beta-cholestan-26-al:NAD+ oxidoreductase (rxn03106), EC 1.2.1.3
   H2O + NAD + 3alpha,7alpha-Dihydroxy-5beta-cholestan-26-al → NADH + 2 H+ + 3alpha,7alpha-Dihydroxy-5beta-cholestanate  (cytosol)

211. Selenocystathionine Lysteine-lyase (deaminating) (rxn03374), EC 4.4.1.1
   H2O + Selenocystathionine ⇌ NH3 + 2-Oxobutyrate + Selenocysteine  (cytosol)

212. Bilirubin beta-diglucuronide glucuronosohydrolase (rxn03387), EC 3.2.1.31
   2 H2O + 4 H+ + Bilirubin-bisglucuronoside → 2 Glucuronate + D-Urobilinogen  (cytosol)

213. Bilirubin beta-diglucuronide glucuronosohydrolase (rxn11641), EC 1.-.-.-, 3.2.1.31
   2 H2O + 6 H+ + Bilirubin-bisglucuronoside + Donor ⇌ 2 Glucuronate + D-Urobilinogen + Oxidized donor  (cytosol)

214. Undecaprenyl-diphospho-N-acetylmuramoyl-(N-acetylglucosamine)- (rxn03409), EC 6.3.1.2
   ATP + NH3 + Undecaprenyl-diphospho-N-acetylmuramoyl--N-acetylglucosamine-L-ala-D-glu-meso-2-6-diaminopimeloyl-D-ala-D-ala → ADP + Phosphate + H+ + Undecaprenyl-diphospho-N-acetylmuramoyl-(N-acetylglucosamine)-L-alanyl-D-glutaminyl-meso-2,6-diaminopimeloyl-D-alanyl-D-alanine  (cytosol)

215. Gal-beta1->3GalNAc-beta1->4Gal-beta1->4Glc-beta1->1'Cer (rxn03462), EC 3.2.1.23
   H2O + GA1 → Galactose + GA2  (cytosol)

216. beta-D-Galactosyl-1,4-beta-D-glucosylceramide (rxn02495), EC 3.2.1.52
   H2O + GA2 → N-Acetyl-D-chondrosamine + LacCer  (cytosol)

217. rxn03548, EC 1.1.1.1
   trans-3-Chloro-2-propene-1-ol → 2 H+ + 3-Chloroallyl aldehyde  (cytosol)

218. ADPglucose:sn-glycerol-3-phosphate 2-beta-D-glucosyltransferase (rxn03553), EC 1.2.1.3
   H2O + 3-Chloroallyl aldehyde → 3 H+ + cis-3-Chloroacrylic acid  (cytosol)

219. rxn03549, EC 1.1.1.1
   cis-3-Chloro-2-propene-1-ol → 2 H+ + 3-Chloroallyl aldehyde  (cytosol)

220. beta-D-Galactopyranosyl-(13)-N-acetyl-D-hexosamine:phosphate (rxn03634), EC 2.4.1.211
   Phosphate + H+ + Lacto-N-biose ⇌ N-Acetyl-D-glucosamine + D-Galactose 1-phosphate  (cytosol)

221. D-galactose 1-phosphatase (rxn08571), EC 3.1.3.10
   H2O + D-Galactose 1-phosphate → Phosphate + H+ + Galactose  (cytosol)

222. trans-hexaprenyltranstransferase (rxn03891), EC 2.5.1.30
   Isopentenyldiphosphate + all-trans-Hexaprenyl diphosphate → PPi + all-trans-Heptaprenyl diphosphate  (cytosol)

223. rxn04866, EC 1.1.1.271
   NADPH + H+ + GDP-4-keto-6-L-deoxygalactose → NADP + GDP-L-fucose  (cytosol)

224. L-aspartate:NAD+ oxidoreductase (deaminating) (rxn04952), EC 1.4.1.21
   NADH + NH3 + Oxaloacetate + H+ → H2O + NAD + L-Aspartate  (cytosol)

225. L-aspartate:NADP+ oxidoreductase (deaminating) (rxn04953), EC 1.4.1.21
   NADPH + NH3 + Oxaloacetate + H+ → H2O + NADP + L-Aspartate  (cytosol)

226. di-trans,poly-cis-decaprenyl-diphosphate:isopentenyl-diphosphate (rxn05030), EC 2.5.1.31
   Isopentenyldiphosphate + all trans Decaprenyl diphosphate → PPi + Bactoprenyl diphosphate  (cytosol)

227. murein polymerizing transglycosylase 2 (three linked units) (rxn08958)
   Undecaprenyl-diphospho-N-acetylmuramoyl--N-acetylglucosamine-L-ala-D-glu-meso-2-6-diaminopimeloyl-D-ala-D-ala + two linked disacharide pentapeptide murein units (uncrosslinked, middle of chain) ⇌ Bactoprenyl diphosphate + three linked disacharide pentapeptide murein units (uncrosslinked, middle of chain)  (cytosol)

228. murein crosslinking transpeptidase 1A:(A2pm->D-ala) (periplasm) (rxn08889)
   three linked disacharide pentapeptide murein units (uncrosslinked, middle of chain) ⇌ 2 D-Alanine + three disacharide linked murein units (pentapeptide crosslinked tetrapeptide (A2pm->D-ala) tetrapeptide corsslinked tetrapeptide (A2pm->D-ala)) (middle of chain)  (cytosol)

229. murein D,D-carboxypeptidase (murein5px4p) (periplasm) (rxn08890), EC 3.4.16.4
   H2O + two disacharide linked murein units, pentapeptide crosslinked tetrapeptide (A2pm->D-ala) (middle of chain) ⇌ D-Alanine + two disacharide linked murein units, tetrapeptide corsslinked tetrapeptide (A2pm->D-ala) (middle of chain)  (cytosol)

230. murein D,D-carboxypeptidase (murein5px4px4p) (periplasm) (rxn08891), EC 3.4.16.4
   H2O + three disacharide linked murein units (pentapeptide crosslinked tetrapeptide (A2pm->D-ala) tetrapeptide corsslinked tetrapeptide (A2pm->D-ala)) (middle of chain) ⇌ D-Alanine + three disacharide linked murein units (tetrapeptide crosslinked tetrapeptide (A2pm->D-ala) & tetrapeptide corsslinked tetrapeptide (A2pm->D-ala)) (middle of chain)  (cytosol)

231. murein D,D-carboxypeptidase (murein5p5p) (periplasm) (rxn08892), EC 3.4.16.4
   H2O + two linked disacharide pentapeptide murein units (uncrosslinked, middle of chain) ⇌ D-Alanine + two linked disacharide pentapeptide and tetrapeptide murein units (uncrosslinked, middle of chain)  (cytosol)

232. murein D,D-carboxypeptidase (murein5p4p) (periplasm) (rxn08893), EC 3.4.16.4
   H2O + two linked disacharide pentapeptide and tetrapeptide murein units (uncrosslinked, middle of chain) ⇌ D-Alanine + two linked disacharide tetrapeptide murein units (uncrosslinked, middle of chain)  (cytosol)

233. murein D,D-carboxypeptidase (murein5p3p) (periplasm) (rxn08894), EC 3.4.16.4
   H2O + two linked disacharide pentapeptide and tripeptide murein units (uncrosslinked, middle of chain) ⇌ D-Alanine + two linked disacharide tetrapeptide and tripeptide murein units (uncrosslinked, middle of chain)  (cytosol)

234. murein L,D-carboxypeptidase (murein4p4p) (periplasm) (rxn08927), EC 3.4.17.13
   H2O + two linked disacharide tetrapeptide murein units (uncrosslinked, middle of chain) ⇌ D-Alanine + two linked disacharide tetrapeptide and tripeptide murein units (uncrosslinked, middle of chain)  (cytosol)

235. murein L,D-carboxypeptidase (murein4p3p) (periplasm) (rxn08929), EC 3.4.17.13
   H2O + two linked disacharide tetrapeptide and tripeptide murein units (uncrosslinked, middle of chain) ⇌ D-Alanine + two linked disacharide tripeptide murein units (uncrosslinked, middle of chain)  (cytosol)

236. murein D,D-endopeptidase (murein5px4p) (periplasm) (rxn08897)
   H2O + two disacharide linked murein units, pentapeptide crosslinked tetrapeptide (A2pm->D-ala) (middle of chain) ⇌ two linked disacharide pentapeptide and tetrapeptide murein units (uncrosslinked, middle of chain)  (cytosol)

237. 5'-ribonucleotide phosphohydrolase (rxn05050), EC 3.1.3.5
   H2O + 5'-Ribonucleotide → Phosphate + H+ + Ribonucleoside  (cytosol)

238. S-prenyl-L-cysteine:oxygen oxidoreductase (rxn05089), EC 1.8.3.5
   H2O + O2 + Prenyl-L-cysteine → H2O2 + L-Cysteine + Prenal  (cytosol)

239. FACOAL140(ISO) (rxn05247), EC 6.2.1.3
   ATP + CoA + H+ + fa1 → PPi + AMP + fa1coa  (cytosol)

240. FACOAL150(anteiso) (rxn05248), EC 6.2.1.3
   ATP + CoA + H+ + fa4 → PPi + AMP + fa4coa  (cytosol)

241. FACOAL150(ISO) (rxn05249), EC 6.2.1.3
   ATP + CoA + H+ + fa3 → PPi + AMP + fa3coa  (cytosol)

242. FACOAL160(ISO) (rxn05250), EC 6.2.1.3
   ATP + CoA + H+ + fa6 → PPi + AMP + fa6coa  (cytosol)

243. FACOAL170(anteiso) (rxn05251), EC 6.2.1.3
   ATP + CoA + H+ + fa12 → PPi + AMP + fa12coa  (cytosol)

244. FACOAL170(ISO) (rxn05252), EC 6.2.1.3
   ATP + CoA + H+ + fa11 → PPi + AMP + fa11coa  (cytosol)

245. Chloride:hydrogen-peroxide oxidoreductase (rxn05762), EC 1.11.1.10
   H2O2 + 2 Cl- + 2 RH ⇌ 2 H2O + 2 RCl  (cytosol)

246. chloride:hydrogen-peroxide oxidoreductase (rxn13963), EC 1.11.1.10
   H2O2 + Cl- + RH ⇌ 2 H2O + RCl  (cytosol)

247. Aldehyde:NAD+ oxidoreductase (rxn05853), EC 1.2.1.3
   H2O + NAD + RCHO → NADH + Carboxylic acid + 2 H+  (cytosol)

248. Acyl phosphate phosphohydrolase (rxn05854), EC 3.6.1.7
   H2O + Acyl phosphate → Phosphate + Carboxylic acid + 2 H+  (cytosol)

249. 3-Acylpyruvate acylhydrolase (rxn05856), EC 3.7.1.5
   H2O + 3-Acylpyruvate → Pyruvate + Carboxylic acid + H+  (cytosol)

250. Secondary_alcohol:NAD+ oxidoreductase (rxn05872), EC 1.1.1.1
   NADH + H+ + Ketone → NAD + Secondary alcohol  (cytosol)

251. primary_alcohol:NADP+ oxidoreductase (rxn05873), EC 1.1.1.2, 1.1.1.71
   NADPH + H+ + RCHO → NADP + 1-Alcohol  (cytosol)

252. 1-Haloalkane halidohydrolase (rxn06155), EC 3.8.1.5
   H2O + 1-Haloalkane ⇌ H+ + 1-Alcohol + Halide  (cytosol)

253. (S)-2-haloacid halidohydrolase (rxn06500), EC 3.8.1.2, 3.8.1.10
   H2O + (S)-2-Haloacid ⇌ 2 H+ + Halide + (R)-2-Hydroxyacid  (cytosol)

254. Orthophosphoric-monoester phosphohydrolase (alkaline optimum) (rxn05874), EC 3.1.3.1, 3.1.3.2
   H2O + Phosphate monoester → Phosphate + Alcohol + H+  (cytosol)

255. Carboxylic-ester hydrolase (rxn05878), EC 3.1.1.1
   H2O + Carboxylic ester → Carboxylic acid + Alcohol + H+  (cytosol)

256. L-Histidinal:NAD+ oxidoreductase (rxn05934), EC 1.1.1.23
   2 NADH + H+ + L-Histidine → H2O + 2 NAD + L-Histidinal  (cytosol)

257. 2-Lysophosphatidylcholine acylhydrolase (rxn05962), EC 3.1.1.5
   2 H2O + Lecithin → 2 Carboxylic acid + 2 H+ + Glycerophosphocholine  (cytosol)

258. (S)-2-Hydroxy-acid:oxygen 2-oxidoreductase (rxn05979), EC 1.1.3.15
   O2 + (S)-2-Hydroxyacid → H2O2 + 2-Oxo acid  (cytosol)

259. rxn05778, EC 1.4.1.1, 1.4.1.2, 1.4.1.3, 1.4.1.4, 1.4.1.5, 1.4.1.7, 1.4.1.8, 1.4.1.9, 1.4.1.10, 1.4.1.12, 1.4.1.15, 1.4.1.19, 1.4.1.20
   NADH + NH3 + 2-Oxo acid → H2O + NAD + alpha-Amino acid  (cytosol)

260. rxn05779, EC 1.4.1.1, 1.4.1.2, 1.4.1.3, 1.4.1.4, 1.4.1.5, 1.4.1.7, 1.4.1.8, 1.4.1.9, 1.4.1.10, 1.4.1.12, 1.4.1.15, 1.4.1.19, 1.4.1.20
   NADPH + NH3 + 2-Oxo acid → H2O + NADP + alpha-Amino acid  (cytosol)

261. triacylglycerol acylhydrolase (rxn05990), EC 3.1.1.3, 3.1.1.34, 3.1.1.79
   H2O + Triglyceride → Carboxylic acid + H+ + 1,2-Diacyl-sn-glycerol  (cytosol)

262. 1,2-Diacyl-sn-glycerol acylhydrolase (rxn06218), EC 3.1.1.3
   H2O + 1,2-Diacyl-sn-glycerol → Carboxylic acid + H+ + 2-Glyceride  (cytosol)

263. 1-Phosphatidyl-D-myo-inositol inositolphosphohydrolase (rxn06368), EC 4.6.1.13
   1-Phosphatidyl-myo-inositol ⇌ D-myo-Inositol 1,2-cyclic phosphate + 1,2-Diacyl-sn-glycerol  (cytosol)

264. acyl-[acyl-carrier-protein]:NAD+ oxidoreductase (rxn05994), EC 1.3.1.9
   NADH + H+ + trans-2,3-Dehydroacyl-[acyl-carrier protein] → NAD + Acyl-[acyl-carrier protein]  (cytosol)

265. Acyl-[acyl-carrier protein]:NADP+ oxidoreductase (A-specific) (rxn05995), EC 1.3.1.10, 1.3.1.39
   NADPH + H+ + trans-2,3-Dehydroacyl-[acyl-carrier protein] → NADP + Acyl-[acyl-carrier protein]  (cytosol)

266. NADH:ubiquinone oxidoreductase (rxn06108), EC 1.6.5.3
   NADH + H+ + Q → NAD + QH2  (cytosol)

267. UDPgalactose:beta-D-galactosyl-1,4-N-acetyl-D-glucosaminide (rxn06244), EC 2.4.1.87
   UDP-galactose + beta-D-Galactosyl-1,4-N-acetyl-D-glucosaminyl-R ⇌ UDP + alpha-D-Galactosyl-1,3-beta-D-galactosyl-1,4-N-acetyl-D- glucosaminyl-R  (cytosol)

268. rxn06285, EC 2.1.1.72
   S-Adenosyl-L-methionine + DNA adenine → S-Adenosyl-homocysteine + H+ + DNA 6-methylaminopurine  (cytosol)

269. S-Adenosyl-L-methionine:DNA-cytosine N-methyltransferase (rxn06293), EC 2.1.1.113
   S-Adenosyl-L-methionine + DNA cytosine → S-Adenosyl-homocysteine + H+ + DNA N4-methylcytosine  (cytosol)

270. tRNA-uridine uracilmutase (rxn06298), EC 5.4.99.12
   tRNA uridine → tRNA pseudouridine  (cytosol)

271. alpha-L-fucoside fucohydrolase (rxn06328), EC 3.2.1.51
   H2O + alpha-L-Fucoside → Alcohol + L-Fucose  (cytosol)

272. S-Adenosyl-L-methionine:unsaturated-phospholipid methyltransferase (rxn06373), EC 2.1.1.79
   S-Adenosyl-L-methionine + Phospholipid olefinic fatty acid → S-Adenosyl-homocysteine + H+ + Phospholipid cyclopropane fatty acid  (cytosol)

273. tRNA-guanine:queuine tRNA-ribosyltransferase (rxn06485), EC 2.4.2.29
   Base Q + tRNA guanine → H+ + Guanine + tRNA queuine  (cytosol)

274. Monocarboxylic acid amide amidohydrolase (rxn06522), EC 3.5.1.4
   H2O + Monocarboxylic acid amide → NH3 + Carboxylic acid  (cytosol)

275. S-(2-Hydroxyacyl)glutathione hydrolase (rxn06584), EC 3.1.2.6
   H2O + S-(2-Hydroxyacyl)glutathione → GSH + 2-Hydroxy carboxylate  (cytosol)

276. arsenate reductase (rxn08171), EC 1.20.4.1
   2 GSH + 2 H+ + Arsenate ⇌ H2O + Oxidized glutathione + Arsenite  (cytosol)

277. Aminoacyl-tRNA aminoacylhydrolase (rxn06624), EC 3.1.1.29
   H2O + N-Substituted aminoacyl-tRNA → H+ + tRNA + N-Substituted amino acid  (cytosol)

278. Digalactosyl-diacylglycerol galactohydrolase (rxn06701), EC 3.2.1.22
   H2O + DGDG → Galactose + MGDG  (cytosol)

279. Biotin:apo-[acetyl-CoA:carbondioxide ligase (ADP-forming)] ligase (rxn06726), EC 6.3.4.15
   ATP + H+ + BIOT + Apo-[acetyl-CoA carboxylase] → PPi + AMP + Holo-[acetyl-CoA carboxylase]  (cytosol)

280. D-Galactosyl-N-acetyl-D-galactosaminyl-(N-acetylneuraminyl)-D- (rxn06751), EC 3.2.1.23
   H2O + GM1 → Galactose + GM2  (cytosol)

281. Formate acetyltransferase-glycine (rxn06768), EC 1.97.1.4
   S-Adenosyl-L-methionine + Dihydroflavodoxin + [Formate C-acetyltransferase]-glycine ⇌ L-Methionine + 5'-Deoxyadenosine + Flavodoxin semiquinone + [Formate C-acetyltransferase]-glycin-2-yl radical  (cytosol)

282. Cyanoglycoside glucohydrolase (rxn06823), EC 3.2.1.21
   H2O + Cyanoglycoside → D-Glucose + Cyanohydrin  (cytosol)

283. rxn06889, EC 1.1.1.1
   cis-3-Chloro-2-propene-1-ol → 2 H+ + cis-3-Chloroallyl aldehyde  (cytosol)

284. Formyl-L-methionyl peptide amidohydrolase (rxn06947), EC 3.5.1.88
   H2O + Formyl-L-methionyl peptide ⇌ Formate + H+ + Methionyl peptide  (cytosol)

285. rubredoxin:superoxide oxidoreductase (rxn06958), EC 1.15.1.2
   2 H+ + O2- + Reduced rubredoxin ⇌ H2O2 + Oxidized rubredoxin  (cytosol)

286. rxn07056, EC 3.5.1.1, 3.5.1.2, 3.5.1.3, 3.5.1.4, 3.5.1.5, 3.5.1.6, 3.5.1.12, 3.5.1.19, 3.5.1.20, 3.5.1.29, 3.5.1.30, 3.5.1.35, 3.5.1.38, 3.5.1.42, 3.5.1.43, 3.5.1.44
   H2O + Amide → NH3 + Carboxylic acid  (cytosol)

287. rxn07059, EC 3.5.3.5, 3.5.3.6, 3.5.3.9, 3.5.3.12, 3.5.3.13
   NH3 + Amide → H2O + H+ + Amidines  (cytosol)

288. 3-oxoacyl-[acyl-carrier-protein] reductase (n-C12:1) (rxn07987), EC 1.1.1.100
   NADPH + H+ + 3-oxo-cis-dodec-5-enoyl-[acyl-carrier protein] → NADP + (R)-3-hydroxy-cis-dodec-5-enoyl-[acyl-carrier protein]  (cytosol)

289. 3-oxoacyl-[acyl-carrier-protein] reductase (n-C14:1) (rxn07989), EC 1.1.1.100
   NADPH + H+ + 3-oxo-cis-myristol-7-eoyl-[acyl-carrier protein] → NADP + (R)-3-hydroxy-cis-myristol-7-eoyl-[acyl-carrier protein]  (cytosol)

290. 3-oxoacyl-[acyl-carrier-protein] reductase (n-C16:1) (rxn07991), EC 1.1.1.100
   NADPH + H+ + 3-oxo-cis-palm-9-eoyl-[acyl-carrier protein] → NADP + (R)-3-hydroxy-cis-palm-9-eoyl-[acyl-carrier protein]  (cytosol)

291. 3-oxoacyl-[acyl-carrier-protein] reductase (n-C18:0) (rxn07992), EC 1.1.1.100
   NADPH + H+ + 3-Oxooctadecanoyl-[acyl-carrier protein] → NADP + R-3-Hydroxyoctadecanoyl-acyl-carrierprotein-  (cytosol)

292. 3-oxoacyl-[acyl-carrier-protein] reductase (n-C18:1) (rxn07993), EC 1.1.1.100
   NADPH + H+ + 3-oxo-cis-vacc-11-enoyl-[acyl-carrier protein] → NADP + (R)-3-hydroxy-cis-vacc-11-enoyl-[acyl-carrier protein]  (cytosol)

293. 3-oxoacyl-[acyl-carrier-protein] reductase (n-C4:0) (rxn07994), EC 1.1.1.100
   NADPH + H+ + Acetoacetyl-ACP → NADP + (R)-3-Hydroxyacyl-[acyl-carrier protein]  (cytosol)

294. Arbutin 6-phosphate glucohydrolase (rxn08025), EC 3.2.1.86
   H2O + Arbutin-6P → D-glucose-6-phosphate + Quinol  (cytosol)

295. allantoate amidohydrolase (rxn08114), EC 3.5.3.9
   2 H2O + 2 H+ + Allantoate → CO2 + 2 NH3 + Ureidoglycolate  (cytosol)

296. cyclopropane fatty acid synthase (Phosphatidylethanolamine, n-C16:0) (rxn08206), EC 2.1.1.79
   2 S-Adenosyl-L-methionine + phosphatidylethanolamine dihexadec-9enoyl → 2 S-Adenosyl-homocysteine + 3 H+ + cyclopropane phosphatidylethanolamine dihexadec-9,10-cyclo-anoyl  (cytosol)

297. cyclopropane fatty acid synthase (Phosphatidylglycerol, n-C16:0) (rxn08207), EC 2.1.1.79
   2 S-Adenosyl-L-methionine + Phosphatidylglycerol dihexadec-9-enoyl → 2 S-Adenosyl-homocysteine + 2 H+ + cyclopropane phosphatidylglycerol dihexadec-9,10-cyclo-anoyl  (cytosol)

298. cyclopropane fatty acid synthase (Phosphatidylethanolamine, n-C18:0) (rxn08208), EC 2.1.1.79
   2 S-Adenosyl-L-methionine + phosphatidylethanolamine dioctadec-11-enoyl → 2 S-Adenosyl-homocysteine + 3 H+ + cyclopropane phosphatidylethanolamine dioctadec-11,12-cyclo-anoyl  (cytosol)

299. cyclopropane fatty acid synthase (Phosphatidylglycerol, n-C18:0) (rxn08209), EC 2.1.1.79
   2 S-Adenosyl-L-methionine + Phosphatidylglycerol dioctadec-11-enoyl → 2 S-Adenosyl-homocysteine + 2 H+ + cyclopropane phosphatidylglycerol dioctadec-11,12-cyclo-anoyl  (cytosol)

300. diacylglycerol kinase (n-C12:0) (rxn08294), EC 2.7.1.107
   ATP + 1,2-Diacyl-sn-glycerol didodecanoyl → ADP + 1,2-didodecanoyl-sn-glycerol 3-phosphate  (cytosol)